A KEGG organism pathway
Organism: Streptomyces halobius (Prokaryotes > Bacteria > Actinomycetota > Streptomyces)
Derived from the reference map by orthology, which does not show that the pathway is active here.

## Reaction sequence 1
1) L-Aspartate => 4-Phospho-L-aspartate. ATP + L-Aspartate <=> ADP + 4-Phospho-L-aspartate (R00480, EC 2.7.2.4). Catalysed by aspartate kinase: K9S39_21515.
2) 4-Phospho-L-aspartate => L-Aspartate 4-semialdehyde. L-Aspartate 4-semialdehyde + Orthophosphate + NADP+ <=> 4-Phospho-L-aspartate + NADPH + H+ (R02291, EC 1.2.1.11). Catalysed by aspartate-semialdehyde dehydrogenase: K9S39_21510, K9S39_29155.
3) L-Aspartate 4-semialdehyde => (2S,4S)-4-Hydroxy-2,3,4,5-tetrahydrodipicolinate. L-Aspartate 4-semialdehyde + Pyruvate <=> (2S,4S)-4-Hydroxy-2,3,4,5-tetrahydrodipicolinate + H2O (R10147, EC 4.3.3.7). Catalysed by 4-hydroxy-tetrahydrodipicolinate synthase: dapA (K9S39_13725), K9S39_31710, K9S39_38215.
4) (2S,4S)-4-Hydroxy-2,3,4,5-tetrahydrodipicolinate => 2,3,4,5-Tetrahydrodipicolinate. 2,3,4,5-Tetrahydrodipicolinate + NAD+ + H2O <=> (2S,4S)-4-Hydroxy-2,3,4,5-tetrahydrodipicolinate + NADH + H+ (R04198, EC 1.17.1.8). Catalysed by 4-hydroxy-tetrahydrodipicolinate reductase: dapB (K9S39_13750). Alternatively: 2,3,4,5-Tetrahydrodipicolinate + NADP+ + H2O <=> (2S,4S)-4-Hydroxy-2,3,4,5-tetrahydrodipicolinate + NADPH + H+ (R04199, EC 1.17.1.8). Catalysed by 4-hydroxy-tetrahydrodipicolinate reductase: dapB.
5) 2,3,4,5-Tetrahydrodipicolinate => N-Succinyl-2-L-amino-6-oxoheptanedioate. Succinyl-CoA + 2,3,4,5-Tetrahydrodipicolinate + H2O <=> CoA + N-Succinyl-2-L-amino-6-oxoheptanedioate (R04365, EC 2.3.1.117). Catalysed by 2,3,4,5-tetrahydropyridine-2,6-dicarboxylate N-succinyltransferase: K9S39_30785, dapD (K9S39_33475).
6) N-Succinyl-2-L-amino-6-oxoheptanedioate <=> N-Succinyl-LL-2,6-diaminoheptanedioate. N-Succinyl-LL-2,6-diaminoheptanedioate + 2-Oxoglutarate <=> N-Succinyl-2-L-amino-6-oxoheptanedioate + L-Glutamate (R04475, EC 2.6.1.17). Catalysed by acetylornithine/N-succinyldiaminopimelate aminotransferase: K9S39_35250; N-succinyldiaminopimelate aminotransferase: K9S39_23865.
7) N-Succinyl-LL-2,6-diaminoheptanedioate => LL-2,6-Diaminoheptanedioate. N-Succinyl-LL-2,6-diaminoheptanedioate + H2O <=> Succinate + LL-2,6-Diaminoheptanedioate (R02734, EC 3.5.1.18). Catalysed by succinyl-diaminopimelate desuccinylase: dapE (K9S39_16720).
8) LL-2,6-Diaminoheptanedioate <=> meso-2,6-Diaminoheptanedioate (R02735, EC 5.1.1.7). Catalysed by diaminopimelate epimerase: dapF (K9S39_13470).
9) meso-2,6-Diaminoheptanedioate => L-Lysine. meso-2,6-Diaminoheptanedioate <=> L-Lysine + CO2 (R00451, EC 4.1.1.20). Catalysed by diaminopimelate decarboxylase: lysA (K9S39_15700), K9S39_21630, lysA (K9S39_22195), K9S39_27235, K9S39_30790, K9S39_40140.

## Further reactions
N6-(L-1,3-Dicarboxypropyl)-L-lysine <=> L-Lysine. N6-(L-1,3-Dicarboxypropyl)-L-lysine + NAD+ + H2O <=> L-Lysine + 2-Oxoglutarate + NADH + H+ (R00715, EC 1.5.1.7). Catalysed by saccharopine dehydrogenase (NAD+, L-lysine forming): K9S39_10125.
2,3,4,5-Tetrahydrodipicolinate <=> LL-2,6-Diaminoheptanedioate. LL-2,6-Diaminoheptanedioate + 2-Oxoglutarate <=> 2,3,4,5-Tetrahydrodipicolinate + L-Glutamate + H2O (R07613, EC 2.6.1.83). Catalysed by LL-diaminopimelate aminotransferase: K9S39_40410.
meso-2,6-Diaminoheptanedioate => UDP-N-acetylmuramoyl-L-alanyl-gamma-D-glutamyl-meso-2,6-diaminopimelate. ATP + UDP-N-acetylmuramoyl-L-alanyl-D-glutamate + meso-2,6-Diaminoheptanedioate <=> ADP + Orthophosphate + UDP-N-acetylmuramoyl-L-alanyl-gamma-D-glutamyl-meso-2,6-diaminopimelate (R02788, EC 6.3.2.13). Catalysed by UDP-N-acetylmuramoyl-L-alanyl-D-glutamate--2,6-diaminopimelate ligase: K9S39_32640.
UDP-N-acetylmuramoyl-L-alanyl-gamma-D-glutamyl-meso-2,6-diaminopimelate => UDP-N-acetylmuramoyl-L-alanyl-D-glutamyl-6-carboxy-L-lysyl-D-alanyl-D-alanine. ATP + UDP-N-acetylmuramoyl-L-alanyl-gamma-D-glutamyl-meso-2,6-diaminopimelate + D-Alanyl-D-alanine <=> ADP + Orthophosphate + UDP-N-acetylmuramoyl-L-alanyl-D-glutamyl-6-carboxy-L-lysyl-D-alanyl-D-alanine (R04617, EC 6.3.2.10). Catalysed by UDP-N-acetylmuramoyl-tripeptide--D-alanyl-D-alanine ligase: murF (K9S39_32645).
L-Homoserine <=> L-Aspartate 4-semialdehyde. L-Homoserine + NAD+ <=> L-Aspartate 4-semialdehyde + NADH + H+ (R01773, EC 1.1.1.3). Catalysed by homoserine dehydrogenase: K9S39_15695.
L-Homoserine <=> L-Aspartate 4-semialdehyde. L-Homoserine + NADP+ <=> L-Aspartate 4-semialdehyde + NADPH + H+ (R01775, EC 1.1.1.3). Catalysed by homoserine dehydrogenase: K9S39_15695.

## Compounds on the reference map, across all species
Acetyl-CoA; 2-Oxoglutarate; L-Lysine; L-Aspartate; L-Homoserine; 2-Oxoadipate; L-Aspartate 4-semialdehyde; N6-(L-1,3-Dicarboxypropyl)-L-lysine; LL-2,6-Diaminoheptanedioate; meso-2,6-Diaminoheptanedioate; L-2-Aminoadipate; (R)-2-Hydroxybutane-1,2,4-tricarboxylate; 4-Phospho-L-aspartate; L-2-Amino-6-oxoheptanedioate; 2,3,4,5-Tetrahydrodipicolinate; (Z)-But-1-ene-1,2,4-tricarboxylate; L-2-Aminoadipate 6-semialdehyde; N6-Acetyl-LL-2,6-diaminoheptanedioate; N-Succinyl-LL-2,6-diaminoheptanedioate; N-Succinyl-2-L-amino-6-oxoheptanedioate; UDP-N-acetylmuramoyl-L-alanyl-gamma-D-glutamyl-meso-2,6-diaminopimelate; UDP-N-acetylmuramoyl-L-alanyl-D-glutamyl-6-carboxy-L-lysyl-D-alanyl-D-alanine; alpha-Aminoadipoyl-S-acyl enzyme; N-Acetyl-L-2-amino-6-oxopimelate; L-2-Aminoadipate adenylate; Homoisocitrate; L-Pyrrolysine; LysW-gamma-L-alpha-aminoadipate; LysW-gamma-L-alpha-aminoadipyl 6-phosphate; LysW-gamma-L-alpha-aminoadipate 6-semialdehyde; LysW-gamma-L-lysine; (2S,4S)-4-Hydroxy-2,3,4,5-tetrahydrodipicolinate; (2R,3R)-3-Methylornithine; (2R,3R)-3-Methylornithinyl-N6-lysine; (2R,3R)-3-Methylglutamyl-5-semialdehyde-N6-lysine

This pathway is Lysine biosynthesis - Streptomyces halobius.
KEGG pathway shau00300
Class: Metabolism > Amino acid metabolism

## Modules complete in this genome
Lysine biosynthesis, DAP aminotransferase pathway, aspartate => lysine (M00527)
Lysine biosynthesis, succinyl-DAP pathway, aspartate => lysine (M00016)

## Related pathways
Glycolysis / Gluconeogenesis; Citrate cycle (TCA cycle); Alanine, aspartate and glutamate metabolism; Glycine, serine and threonine metabolism; Lysine degradation; Peptidoglycan biosynthesis; Pyruvate metabolism
